Enterobactin biosynthesis in Shewanella psychrophila

Class: Siderophore biosynthesis. Proteins placed by automatic annotation (unreviewed entries).

Member. Genes: Sps_01760 (A0A1S6HN42)
  apo-[peptidyl-carrier protein] + CoA = holo-[peptidyl-carrier protein] + adenosine 3',5'-bisphosphate + H(+) [RHEA:46228]
  apo-[aryl-carrier protein] + CoA = holo-[aryl-carrier protein] + adenosine 3',5'-bisphosphate + H(+) [RHEA:48404]
Member. Genes: Sps_00212 (A0A1S6HIT8)
  apo-[aryl-carrier protein] + CoA = holo-[aryl-carrier protein] + adenosine 3',5'-bisphosphate + H(+) [RHEA:48404]
  apo-[peptidyl-carrier protein] + CoA = holo-[peptidyl-carrier protein] + adenosine 3',5'-bisphosphate + H(+) [RHEA:46228]
